Sulfur metabolism in Actinomyces johnsonii F0542
Subsystem of AGORA2 Actinomyces johnsonii F0542, a genome-scale metabolic model of Actinomyces johnsonii F0542, version 2.01. It holds 4 reactions and 6 genes.

1. Sulfite reductase (ferredoxin), EC 1.8.7.1
   3 Oxidized ferredoxin + 3 Water + Hydrogen sulfide ⇌ 3 Reduced ferredoxin + 2 proton + Sulfite  (cytosol)
   Genes: HMPREF1979_RS12635

2. Sulfate adenyltransferase, EC 2.7.7.4
   ATP + GTP + Water + sulfate → 5-adenylyl sulfate(2-) + GDP + hydrogenphosphate + Diphosphate  (cytosol)
   Genes: HMPREF1979_RS12645 and HMPREF1979_RS12650

3. AMP,sulfite:thioredoxin-disulfide oxidoreductase(adenosine-5-phosphosulfate-forming), EC 1.8.4.10
   Water + Phosphoadenosine phosphosulfate + Reduced thioredoxin → AMP + 2 proton + hydrogenphosphate + Sulfite + Oxidized thioredoxin  (cytosol)
   Genes: HMPREF1979_RS12640 and HMPREF1979_RS12640

4. Thioredoxin reductase (EC 1.8.1.9)
   proton + Nicotinamide adenine dinucleotide phosphate - reduced + Oxidized thioredoxin ⇌ Nicotinamide adenine dinucleotide phosphate + Reduced thioredoxin  (cytosol)
   Genes: HMPREF1979_RS04525 or HMPREF1979_RS10230